One subsystem of EMBL GEMs Flexithrix dorotheae DSM 6795, a genome-scale metabolic model of Flexithrix dorotheae DSM 6795: 5 reactions and 2 genes.
The model file names no subsystems; reactions are grouped by the subsystem or pathway that their identifiers have in BiGG, VMH, KEGG or MetaCyc, so a group may be only a fragment of its pathway.

- H2O + 2-Methylprop-2-enoyl-CoA → (S)-3-Hydroxyisobutyryl-CoA in the cytosol. 3-hydroxyacyl-CoA dehydratase (3-hydroxyisobutyryl-CoA) (mitochondria) (EC 4.2.1.17), no gene assigned.
- H2O + Trans-2-Methylbut-2-enoyl-CoA ⇌ (S)-3-Hydroxy-2-methylbutyryl-CoA in the cytosol. 2 Methylprop 2 enoyl CoA  2 Methylbut 2 enoyl CoA (EC 4.2.1.17), no gene assigned.
- Nicotinamide adenine dinucleotide + (S)-3-Hydroxy-2-methylbutyryl-CoA ⇌ H+ + Nicotinamide adenine dinucleotide - reduced + 2-Methyl-3-acetoacetyl-CoA in the cytosol. 3 hydroxyacyl CoA dehydrogenase  2 Methylacetoacetyl CoA (EC 1.1.1.35), encoded by WP_020527978.1.
- Coenzyme A + 2-Methyl-3-acetoacetyl-CoA → Acetyl-CoA + Propanoyl-CoA in the cytosol. 2-Methylacetyl-CoA thiolase (EC 2.3.1.9), encoded by WP_020527979.1.
- (S)-3-Methyl-2-oxopentanoate + Coenzyme A + Nicotinamide adenine dinucleotide → CO2 + Nicotinamide adenine dinucleotide - reduced + 2-Methylbutanoyl-CoA in the cytosol. 2-oxoisovalerate dehydrogenase (acylating; 3-methyl-2-oxopentanoate) (EC 1.2.1.25), no gene assigned.

Subsystem: Valine, leucine and isoleucine degradation